CTP biosynthesis via de novo pathway in Metschnikowia pulcherrima

Class: Pyrimidine metabolism. Proteins placed by automatic annotation (unreviewed entries).

Sub-pathway: CTP from UDP
Step 2 of 2: CTP synthase (glutamine hydrolyzing) (EC 6.3.4.2). Genes: HF325_001011 (A0A8H7GZP6)
  UTP + L-glutamine + ATP + H2O = CTP + L-glutamate + ADP + phosphate + 2 H(+) [RHEA:26426]
